# Amino acid metabolism > amino acid degradation > branched-chain amino acids > leucine > hydroxymethylglutaryl-CoA lyase

Organism: Marchantia polymorpha
Source: MapMan bin assignment (MapMan store resource 538)

Genes assigned to this bin (1):
- mapoly0141s0013

Identifier: 4.6.7.5.2
Parent bin: Amino acid metabolism > amino acid degradation > branched-chain amino acids > leucine
